Clusters of the STRING functional association network
Organism: Streptomyces seoulensis

Mixed, incl. Ether lipid metabolism, and YegS/DAGK, C-terminal domain: D0Z67_28250, D0Z67_28255, D0Z67_28260, D0Z67_28265, D0Z67_28270
Mixed, incl. Regulation of cell shape, and Penicillin binding: D0Z67_14760, D0Z67_14755, D0Z67_14500, D0Z67_08690, D0Z67_07285, mltG, D0Z67_11880, D0Z67_11875, D0Z67_01650, D0Z67_01200, murB, D0Z67_18720, D0Z67_19860, D0Z67_19865, D0Z67_19870, D0Z67_19875, D0Z67_19880, D0Z67_19885, D0Z67_19890, D0Z67_19910, D0Z67_26100, murC, ddl, D0Z67_06330, D0Z67_09420, D0Z67_09445, D0Z67_09450, rodA, mrdA, mreD, mreC, D0Z67_09475, D0Z67_09485, D0Z67_09490, D0Z67_09500, D0Z67_10645, murA, D0Z67_10925, D0Z67_10930, ftsE, D0Z67_10940, D0Z67_15800, D0Z67_16280, D0Z67_21710, sepF-2, D0Z67_07210, D0Z67_07215, sepF-3, D0Z67_07225, pgeF, ftsZ, ftsQ, murG, ftsW, murD, mraY, murF, murE, D0Z67_07280
Regulation of cell shape, and Penicillin binding: D0Z67_14760, D0Z67_14755, D0Z67_14500, D0Z67_08690, D0Z67_07285, mltG, D0Z67_11880, D0Z67_11875, D0Z67_01650, D0Z67_01200, murB, D0Z67_18720, D0Z67_26100, murC, ddl, D0Z67_06330, D0Z67_09420, D0Z67_09445, D0Z67_09450, rodA, mrdA, mreD, mreC, D0Z67_09475, D0Z67_09485, D0Z67_09490, D0Z67_09500, D0Z67_10645, murA, D0Z67_15800, D0Z67_16280, D0Z67_21710, sepF-2, D0Z67_07210, D0Z67_07215, sepF-3, D0Z67_07225, pgeF, ftsZ, ftsQ, murG, ftsW, murD, mraY, murF, murE, D0Z67_07280
Penicillin binding, and Cell shape: D0Z67_14760, D0Z67_14755, D0Z67_14500, D0Z67_07285, mltG, D0Z67_11880, D0Z67_11875, D0Z67_01650, D0Z67_01200, murB, D0Z67_18720, D0Z67_26100, murC, ddl, D0Z67_06330, D0Z67_10645, murA, D0Z67_15800, D0Z67_16280, sepF-2, D0Z67_07210, D0Z67_07215, sepF-3, D0Z67_07225, pgeF, ftsZ, ftsQ, murG, ftsW, murD, mraY, murF, murE, D0Z67_07280
Cell shape, and Reproductive process: D0Z67_14760, D0Z67_14755, D0Z67_07285, murB, murC, ddl, murA, sepF-2, D0Z67_07215, sepF-3, D0Z67_07225, pgeF, ftsZ, ftsQ, murG, ftsW, murD, mraY, murF, murE, D0Z67_07280
Cell shape: murB, murC, ddl, murA, murG, ftsW, murD, mraY, murF, murE, D0Z67_07280
Mur ligase, C-terminal domain superfamily, and Lipid glycosylation: murG, murD, mraY, murF, murE
Septation, and Regulation of pH: D0Z67_07215, sepF-3, D0Z67_07225, pgeF, ftsZ
Penicillin binding, and DivIVA domain: D0Z67_14500, mltG, D0Z67_11880, D0Z67_11875, D0Z67_01650, D0Z67_18720, D0Z67_06330, D0Z67_10645, D0Z67_15800, D0Z67_16280, D0Z67_07210
Transglycosylase, and DivIVA domain: D0Z67_01650, D0Z67_18720, D0Z67_06330, D0Z67_10645, D0Z67_07210
Mixed, incl. Cell shape determining protein MreB, and CHAD domain: D0Z67_08690, D0Z67_09420, D0Z67_09445, D0Z67_09450, rodA, mrdA, mreD, mreC, D0Z67_09475, D0Z67_09485, D0Z67_09490, D0Z67_09500, D0Z67_21710
Mixed, incl. Cell shape determining protein MreB, and Penicillin-binding Protein dimerisation domain: rodA, mrdA, mreD, mreC, D0Z67_09475, D0Z67_21710
Mixed, incl. P-aminobenzoate N-oxygenase AurF, and Cell cycle protein: D0Z67_19860, D0Z67_19865, D0Z67_19870, D0Z67_19875, D0Z67_19880, D0Z67_19885, D0Z67_19890
Serine-type exopeptidase activity, and Beta-lactamase: D0Z67_15045, D0Z67_15040, D0Z67_15035, D0Z67_14445, D0Z67_08190, D0Z67_12390, D0Z67_01570, D0Z67_17900, D0Z67_20460, dacB, D0Z67_00425
D-alanyl-D-alanine carboxypeptidase: D0Z67_15035, D0Z67_12390, D0Z67_01570, D0Z67_17900, dacB
Mixed, incl. LytR_cpsA_psr family, and Signal peptide processing: D0Z67_28625, D0Z67_11290, D0Z67_11285, D0Z67_11280, D0Z67_11275, D0Z67_19430, D0Z67_19435, D0Z67_22940, D0Z67_23125, rnj, D0Z67_21635, D0Z67_21630, D0Z67_21095, lepB, GCA_000725795_05622, lepB-2, lepB-3, D0Z67_21145, D0Z67_21150, D0Z67_21155, D0Z67_21160, dprA, D0Z67_21175
Mixed, incl. Response to cold, and De novo CTP biosynthetic process: D0Z67_13495, nnrE, D0Z67_03010, D0Z67_03330, D0Z67_05755, pyrG
Mixed, incl. LytR_cpsA_psr family, and Exoribonuclease activity: D0Z67_28625, D0Z67_11290, D0Z67_11285, D0Z67_11280, D0Z67_11275, D0Z67_19430, D0Z67_19435, D0Z67_22940, D0Z67_23125, rnj, D0Z67_21635, D0Z67_21630
LytR_cpsA_psr family: D0Z67_11290, D0Z67_11285, D0Z67_11280, D0Z67_11275, D0Z67_23125
Mixed, incl. Exoribonuclease activity, and Transmembrane protein TqsA-like: D0Z67_28625, D0Z67_22940, rnj, D0Z67_21635, D0Z67_21630
Mixed, incl. Signal peptide processing, and DNA recombination-mediator protein A: D0Z67_21095, lepB, GCA_000725795_05622, lepB-2, lepB-3, D0Z67_21145, D0Z67_21150, D0Z67_21155, D0Z67_21160, dprA, D0Z67_21175
Signal peptidase, peptidase S26 , and Peptidase S24-like: lepB, GCA_000725795_05622, lepB-2, lepB-3, D0Z67_21145, D0Z67_21150
Mixed, incl. Protein kinase domain, and Forkhead associated domain: D0Z67_15010, D0Z67_15005, D0Z67_14775, D0Z67_14770, D0Z67_14765, pknB, D0Z67_14690, D0Z67_14685, D0Z67_27470, D0Z67_27690, D0Z67_27695, D0Z67_27700, D0Z67_27705, D0Z67_27710, D0Z67_08680, pknB-2, D0Z67_04650, D0Z67_02475, D0Z67_17820, D0Z67_17805, D0Z67_17800, D0Z67_17795, D0Z67_17785, D0Z67_17595, D0Z67_17590, D0Z67_17585, D0Z67_17580, D0Z67_17570, D0Z67_25110, D0Z67_23190, D0Z67_23195, D0Z67_20470, D0Z67_03800, D0Z67_05930, D0Z67_09680, D0Z67_09685, D0Z67_09690, D0Z67_09695, D0Z67_09700, D0Z67_09705, D0Z67_09710, D0Z67_09715, D0Z67_09720, D0Z67_09725, D0Z67_09730, D0Z67_10945, D0Z67_10955, D0Z67_10960, D0Z67_10965, D0Z67_16365, D0Z67_05535, D0Z67_27065
Mixed, incl. Protein kinase domain, and Forkhead associated domain: D0Z67_15010, D0Z67_15005, D0Z67_14775, D0Z67_14770, D0Z67_14765, pknB, D0Z67_14690, D0Z67_14685, D0Z67_27470, D0Z67_27690, D0Z67_27695, D0Z67_27700, D0Z67_27705, D0Z67_27710, D0Z67_08680, pknB-2, D0Z67_04650, D0Z67_02475, D0Z67_17595, D0Z67_17590, D0Z67_17585, D0Z67_17580, D0Z67_17570, D0Z67_25110, D0Z67_23190, D0Z67_23195, D0Z67_20470, D0Z67_03800, D0Z67_05930, D0Z67_09680, D0Z67_09685, D0Z67_09690, D0Z67_09695, D0Z67_09700, D0Z67_09705, D0Z67_09710, D0Z67_09715, D0Z67_09720, D0Z67_09725, D0Z67_09730, D0Z67_10945, D0Z67_10955, D0Z67_10960, D0Z67_10965, D0Z67_16365, D0Z67_05535, D0Z67_27065
Protein kinase domain, and Forkhead associated domain: D0Z67_15010, D0Z67_15005, D0Z67_14775, D0Z67_14770, D0Z67_14765, pknB, D0Z67_14690, D0Z67_14685, D0Z67_27470, D0Z67_08680, pknB-2, D0Z67_04650, D0Z67_02475, D0Z67_17595, D0Z67_17590, D0Z67_17585, D0Z67_17580, D0Z67_17570, D0Z67_25110, D0Z67_23190, D0Z67_23195, D0Z67_20470, D0Z67_03800, D0Z67_05930, D0Z67_09680, D0Z67_09685, D0Z67_09690, D0Z67_09695, D0Z67_09700, D0Z67_09705, D0Z67_09710, D0Z67_09715, D0Z67_09720, D0Z67_09725, D0Z67_09730, D0Z67_10945, D0Z67_10955, D0Z67_10960, D0Z67_10965, D0Z67_16365, D0Z67_05535, D0Z67_27065
Serine/threonine-protein kinase, active site, and Forkhead associated domain: D0Z67_15010, D0Z67_15005, D0Z67_14775, D0Z67_14770, D0Z67_14765, pknB, D0Z67_27470, D0Z67_08680, pknB-2, D0Z67_04650, D0Z67_02475, D0Z67_17595, D0Z67_17590, D0Z67_17585, D0Z67_17580, D0Z67_17570, D0Z67_20470, D0Z67_03800, D0Z67_05930, D0Z67_09715, D0Z67_10945, D0Z67_10955, D0Z67_10960, D0Z67_10965, D0Z67_16365, D0Z67_05535, D0Z67_27065
Protein kinase, ATP binding site, and Forkhead associated domain: D0Z67_15010, D0Z67_15005, D0Z67_14775, D0Z67_14770, D0Z67_14765, pknB, D0Z67_08680, pknB-2, D0Z67_04650, D0Z67_02475, D0Z67_17585, D0Z67_17580, D0Z67_17570, D0Z67_20470, D0Z67_03800, D0Z67_05930, D0Z67_09715, D0Z67_16365, D0Z67_05535, D0Z67_27065
Protein kinase domain, and Forkhead associated domain: D0Z67_15010, D0Z67_15005, D0Z67_14775, D0Z67_14770, D0Z67_14765, pknB, D0Z67_08680, pknB-2, D0Z67_04650, D0Z67_20470, D0Z67_03800, D0Z67_05930, D0Z67_09715, D0Z67_05535, D0Z67_27065
Mixed, incl. Forkhead associated domain, and Protein phosphatase 2C family: D0Z67_14775, D0Z67_14770, D0Z67_14765, pknB, pknB-2, D0Z67_04650, D0Z67_20470, D0Z67_03800, D0Z67_09715, D0Z67_05535
PASTA, and Forkhead associated domain: D0Z67_14775, D0Z67_14770, pknB, pknB-2, D0Z67_20470
Mixed, incl. Protein kinase G rubredoxin domain, and Solute-binding protein family 3, conserved site: D0Z67_25110, D0Z67_09700, D0Z67_09705, D0Z67_09710, D0Z67_09720, D0Z67_09725, D0Z67_09730
Mixed, incl. Arsenite transport, and Protein of unknown function DUF4232: D0Z67_27690, D0Z67_27695, D0Z67_27700, D0Z67_27705, D0Z67_27710
Mixed, incl. Siderophore transport, and LysR, substrate-binding: D0Z67_17820, D0Z67_17805, D0Z67_17800, D0Z67_17795, D0Z67_17785
Mixed, incl. SpoU rRNA Methylase family, and OBG-type guanine nucleotide-binding (G) domain: D0Z67_04910, D0Z67_04655, D0Z67_22690, obgE, rsfS, D0Z67_07190
Mixed, incl. tRNA threonylcarbamoyladenosine modification, and Bacterial nucleoid: D0Z67_09255, D0Z67_09245, D0Z67_09240, D0Z67_09235, D0Z67_08970, recO, D0Z67_08955, D0Z67_17465, tsaD, rimI, tsaB, D0Z67_17445, tsaE, D0Z67_20570, mnmA, D0Z67_20945, recG, rsmD, D0Z67_20975, D0Z67_09270, D0Z67_09265, D0Z67_09260, D0Z67_15665, D0Z67_15660, GCA_000725795_05793, D0Z67_15625, recR, D0Z67_15615, D0Z67_15610
Mixed, incl. tRNA threonylcarbamoyladenosine modification, and Alditol metabolic process: D0Z67_09255, D0Z67_09245, D0Z67_09240, D0Z67_09235, D0Z67_17465, tsaD, rimI, tsaB, D0Z67_17445, tsaE, D0Z67_20570, mnmA, D0Z67_20945, recG, rsmD, D0Z67_20975, D0Z67_09270, D0Z67_09265, D0Z67_09260
Mixed, incl. Alditol metabolic process, and SLBB domain: D0Z67_09255, D0Z67_09245, D0Z67_09240, D0Z67_09235, D0Z67_20945, recG, rsmD, D0Z67_20975, D0Z67_09270, D0Z67_09265, D0Z67_09260
Mixed, incl. SLBB domain, and YceI-like domain: D0Z67_09255, D0Z67_09245, D0Z67_09240, D0Z67_09235, D0Z67_09270, D0Z67_09260
Mixed, incl. DhaL domain, and Lipid-binding: D0Z67_20945, recG, rsmD, D0Z67_20975, D0Z67_09265
tRNA threonylcarbamoyladenosine modification, and Protein acylation: D0Z67_17465, tsaD, rimI, tsaB, tsaE
